DTDP-L-rhamnose biosynthesis in Caproiciproducens galactitolivorans

Class: Carbohydrate biosynthesis. Proteins placed by automatic annotation (unreviewed entries).

Member: dTDP-4-dehydrorhamnose 3,5-epimerase (EC 5.1.3.13). Genes: rmlC (CAGA_19740, A0A4Z0Y7S3)
  dTDP-4-dehydro-6-deoxy-alpha-D-glucose = dTDP-4-dehydro-beta-L-rhamnose [RHEA:16969]
